# Flagellar assembly - Octadecabacter antarcticus
KEGG pathway oat02040
Organism: Octadecabacter antarcticus (Prokaryotes > Bacteria > Alphaproteobacteria > Octadecabacter)
Projected from a reference pathway through KEGG orthologs, so not all of it need apply to this organism.
Class: Cellular Processes > Cell motility

[Genes]
  fliE (OAN307_c29620): flagellar hook-basal body complex protein FliE [K02408]
  fliF (OAN307_c29610): flagellar M-ring protein FliF [K02409]
  fliG1 (OAN307_c29600): flagellar motor switch protein FliG [K02410]
  fliG2 (OAN307_c21780): putative flagellar motor switch protein FliG [K02410]
  OAN307_c29590: hypothetical protein [K02411]
  fliI (OAN307_c29580): flagellum-specific ATP synthase [K02412; EC 7.4.2.8]
  OAN307_c29560: putative flagellar hook-length control protein [K02414]
  OAN307_c48720: hypothetical protein [K02414]
  OAN307_c29550: FliL-like flagellar basal body-associated protein [K02415]
  fliM (OAN307_c29540): flagellar motor switch protein FliM [K02416]
  OAN307_c12860: hypothetical protein [K02416]
  fliN (OAN307_c29530): flagellar motor switch protein FliN [K02417]
  fliP (OAN307_c29510): flagellar biosynthetic protein FliP [K02419]
  fliQ (OAN307_c29500): flagellar biosynthetic protein FliQ [K02420]
  fliR (OAN307_c29490): flagellar biosynthetic protein FliR [K02421]
  flhA (OAN307_c29770): flagellar biosynthesis protein FlhA [K02400]
  OAN307_c29480: FlhB-like type III secretion exporter family protein [K02401]
  flgA (OAN307_c29730): flagellar basal-body P-ring formation protein FlgA [K02386]
  flgB (OAN307_c29990): flagellar basal-body rod protein FlgB [K02387]
  flgC (OAN307_c29980): flagellar basal-body rod protein FlgC [K02388]
  OAN307_c29970: FlgD-like flagellar basal-body rod modification protein [K02389]
  flgD (OAN307_c48730): putative basal-body rod modification protein FlgD [K02389]
  OAN307_c29960: FlgE-like predicted flagellar basal body rod protein [K02390]
  flgE (OAN307_c48660): putative flagellar-hook protein FlgE [K02390]
  OAN307_c29950: FlgF-like flagellar basal body rod protein [K02391]
  OAN307_c29880: FlgG-like predicted flagellar basal-body rod protein [K02392]
  flgG (OAN307_c29940): flagellar basal-body rod protein FlgG [K02392]
  flgH (OAN307_c29930): flagellar basal-body L-ring protein FlgH [K02393]
  flgI (OAN307_c29920): flagellar basal-body P-ring protein FlgI [K02394]
  OAN307_c29910: FlgJ-like flagellar basal body rod protein [K02395]
  OAN307_c48710: hypothetical protein [K02395]
  OAN307_c29900: FlgK-like flagellar hook-associated protein [K02396]
  OAN307_c29890: FlgL-like flagellar hook associated protein [K02397]
  OAN307_c29760: putative DUF400 family protein [K09860]
  OAN307_c29680: flagellin [K02406]
  OAN307_c30010: putative flagellar hook-associated protein 2 [K02407]
  OAN307_c29790: FliS-like flagellar synthesis protein [K02422]
  motA (OAN307_c29830): chemotaxis protein motA [K02556]
  OAN307_c29840: MotB-like flagellar motor protein [K02557]
  OAN307_c40670: putative OmpA-like protein [K02557]
  OAN307_c48650: putative chemotaxis protein MotB-like protein [K02557]
  rpoD (OAN307_c14790): RNA polymerase sigma factor RpoD [K03086]
  OAN307_c29640: transcriptional regulatory protein [K10941]
  rpoN (OAN307_c30060): RNA polymerase sigma-54 factor RpoN [K03092]
  OAN307_c29630: putative transcriptional regulatory protein [K10943]
  fliA (OAN307_c29660): RNA polymerase sigma factor for flagellar operon [K02405]
